L-histidine biosynthesis in Streptomyces griseorubiginosus

Class: Amino-acid biosynthesis. Proteins placed by automatic annotation (unreviewed entries).

Sub-pathway: L-histidine from 5-phospho-alpha-D-ribose 1-diphosphate
Step 1 of 9: ATP phosphoribosyltransferase (EC 2.4.2.17). Genes: hisG (AQJ54_26075, A0A101RY00)
  1-(5-phospho-beta-D-ribosyl)-ATP + diphosphate = 5-phospho-alpha-D-ribose 1-diphosphate + ATP [RHEA:18473]
Step 2 of 9: phosphoribosyl-ATP diphosphatase (EC 3.6.1.31). Genes: hisE (AQJ54_26080, A0A117R069)
  1-(5-phospho-beta-D-ribosyl)-ATP + H2O = 1-(5-phospho-beta-D-ribosyl)-5'-AMP + diphosphate + H(+) [RHEA:22828]
Step 3 of 9: phosphoribosyl-AMP cyclohydrolase (EC 3.5.4.19); phosphoribosyl-ATP diphosphatase (EC 3.6.1.31). Genes: hisI (AQJ54_11160, A0A124H370)
  1-(5-phospho-beta-D-ribosyl)-5'-AMP + H2O = 1-(5-phospho-beta-D-ribosyl)-5-[(5-phospho-beta-D-ribosylamino)methylideneamino]imidazole-4-carboxamide [RHEA:20049]
  1-(5-phospho-beta-D-ribosyl)-ATP + H2O = 1-(5-phospho-beta-D-ribosyl)-5'-AMP + diphosphate + H(+) [RHEA:22828]
Step 4 of 9: 1-(5-phosphoribosyl)-5-[(5-phosphoribosylamino)methylideneamino]imidazole-4-carboxamide isomerase (EC 5.3.1.16); phosphoribosylanthranilate isomerase (EC 5.3.1.24). Genes: priA (AQJ54_11140, A0A101S6M3)
  1-(5-phospho-beta-D-ribosyl)-5-[(5-phospho-beta-D-ribosylamino)methylideneamino]imidazole-4-carboxamide = 5-[(5-phospho-1-deoxy-D-ribulos-1-ylimino)methylamino]-1-(5-phospho-beta-D-ribosyl)imidazole-4-carboxamide [RHEA:15469]
  N-(5-phospho-beta-D-ribosyl)anthranilate = 1-(2-carboxyphenylamino)-1-deoxy-D-ribulose 5-phosphate [RHEA:21540]
Step 5 of 9: imidazole glycerol-phosphate synthase (EC 4.3.2.10). Genes: hisF (AQJ54_11150, A0A101S6S9)
  5-[(5-phospho-1-deoxy-D-ribulos-1-ylimino)methylamino]-1-(5-phospho-beta-D-ribosyl)imidazole-4-carboxamide + L-glutamine = D-erythro-1-(imidazol-4-yl)glycerol 3-phosphate + 5-amino-1-(5-phospho-beta-D-ribosyl)imidazole-4-carboxamide + L-glutamate + H(+) [RHEA:24793]
Step 5 of 9: imidazole glycerol-phosphate synthase (EC 4.3.2.10); glutaminase (EC 3.5.1.2). Genes: hisH (AQJ54_11135, A0A101S6Z7)
  5-[(5-phospho-1-deoxy-D-ribulos-1-ylimino)methylamino]-1-(5-phospho-beta-D-ribosyl)imidazole-4-carboxamide + L-glutamine = D-erythro-1-(imidazol-4-yl)glycerol 3-phosphate + 5-amino-1-(5-phospho-beta-D-ribosyl)imidazole-4-carboxamide + L-glutamate + H(+) [RHEA:24793]
  L-glutamine + H2O = L-glutamate + NH4(+) [RHEA:15889]
Step 6 of 9: imidazoleglycerol-phosphate dehydratase (EC 4.2.1.19). Genes: hisB (AQJ54_11125, A0A117R355)
  D-erythro-1-(imidazol-4-yl)glycerol 3-phosphate = 3-(imidazol-4-yl)-2-oxopropyl phosphate + H2O [RHEA:11040]
Step 7 of 9: histidinol-phosphate transaminase (EC 2.6.1.9). Genes: hisC (AQJ54_11120, A0A117R357)
  L-histidinol phosphate + 2-oxoglutarate = 3-(imidazol-4-yl)-2-oxopropyl phosphate + L-glutamate [RHEA:23744]
Step 8 of 9: histidinol-phosphatase (EC 3.1.3.15). Genes: AQJ54_03810 (A0A101SD13)
  L-histidinol phosphate + H2O = L-histidinol + phosphate [RHEA:14465]
Step 9 of 9: histidinol dehydrogenase (EC 1.1.1.23). Genes: hisD (AQJ54_11115, A0A117PBU2)
  L-histidinol + 2 NAD(+) + H2O = L-histidine + 2 NADH + 3 H(+) [RHEA:20641]

Not placed at a step:
Other members. Genes: AQJ54_05190 (A0A117R4D4)
